Strigolactone signaling

Organism: Daucus carota
Source: Plant Reactome R-DCA-5654828; GO: response to strigolactone (GO:1902347)

Inferred computationally, by protein orthology, from the curated rice pathway; names of forms and residue numbers follow that pathway's proteins.

Parent pathway: Hormone signaling, transport, and metabolism; Shoot gravitropism: development, growth, and architecture of shoot in response to gravity
Contains the pathways:
- Strigolactone biosynthesis

Steps (the source gives no order; links and order are inferred where one step's product is used by another):

Step 1: DWARF3 (D3) [nucleoplasm]->D53/D3 complex [nucleoplasm]
Reaction: LOC108228059 + Homologues of DWARF53 (D53) -> D53/D3 complex
Takes place in: nucleoplasm
Where:
  Homologues of DWARF53 (D53) = any of LOC108223139, LOC108199602
  D53/D3 complex = complex of LOC108228059, Homologues of DWARF53 (D53)
Follows, from another pathway: Expression of DWARF3 (in Strigolactone-mediated axillary bud dormancy and suppression of tillering)
Followed by: step 2

Step 2: Formation of D53 repressor complex
Reaction: D53/D3 complex + TPL/TPR -> D3/D53/TPR:TPL complex
Takes place in: nucleoplasm
Where:
  TPL/TPR = any of LOC108204091, Homologues of TPL/TPR2, Homologues of TPR3 (LOC_Os03g14980)
  Homologues of TPL/TPR2 = any of LOC108192898, LOC108209051
  Homologues of TPR3 (LOC_Os03g14980) = any of LOC108195962, LOC108227524
  D3/D53/TPR:TPL complex = complex of TPL/TPR, D53/D3 complex

Step 3: Strigolactone (SL) binds to its receptor D14
Reaction: LOC108210530 + strigolactone -> Strigolactone D14 complex
Takes place in: nucleoplasm
Where:
  Strigolactone D14 complex = complex of strigolactone, LOC108210530

Step 4: proteosome mediated degradation of D53
Reaction: D53/Ubiquitination complex -> proteosome mediated degraded D53
Takes place in: nucleoplasm
Where:
  D53/Ubiquitination complex = complex of LOC108228059, Homologues of DWARF53 (D53), Ubiquitination complex, Ghost homologue of E2

Step 5: Transcription of IPA1
Outputs: LOC108228126
Takes place in: nucleoplasm
Inhibited by: Homologues of DWARF53 (D53)

Members (sub-pathways included) (15): LOC108192249, LOC108192898, LOC108195962, LOC108199602, LOC108204091, LOC108209051, LOC108209687, LOC108210530, LOC108211467, LOC108215310, LOC108219934, LOC108223139, LOC108227524, LOC108228059, LOC108228126